Organism: Mus musculus (translated from human by orthology)
Evidence: text mining, prediction, high-throughput screens or automatic expansion of pathway diagrams; not curated as such by hand

Text-mined or predicted regulation:
Sp1 induces transcription of [this gene product] [ExTRI; PMID 17958743]
Transcription factors without a cited paper, each regulates transcription of [this gene product]: Cebpa, Egr1, Gata2, Mitf, Stat1 [PAZAR, DoRothEA confidence D]

Target: Proz
Identifier: Q9CQW3
Protein name: Vitamin K-dependent protein Z